A KEGG organism pathway
Organism: Amphimedon queenslandica (sponge) (Eukaryotes > Animals > other Metazoa > Poriferans)
Derived from the reference map by orthology, which does not show that the pathway is active here.

## Reactions
2-Oxo-3-hydroxy-4-phosphobutanoate <=> O-Phospho-4-hydroxy-L-threonine. O-Phospho-4-hydroxy-L-threonine + 2-Oxoglutarate <=> 2-Oxo-3-hydroxy-4-phosphobutanoate + L-Glutamate (R05085, EC 2.6.1.52). Catalysed by phosphoserine aminotransferase: 100633156.
Pyridoxine phosphate => Pyridoxal phosphate. Pyridoxine phosphate + Oxygen <=> Hydrogen peroxide + Pyridoxal phosphate (R00278, EC 1.4.3.5). Catalysed by pyridoxamine 5'-phosphate oxidase: 100635257, 105316404, 105316423, 105316435.
D-Ribose 5-phosphate + D-Glyceraldehyde 3-phosphate + L-Glutamine => Pyridoxal phosphate. D-Ribose 5-phosphate + D-Glyceraldehyde 3-phosphate + L-Glutamine <=> Pyridoxal phosphate + L-Glutamate + 3 H2O + Orthophosphate (R10089, EC 4.3.3.6). Catalysed by pyridoxal 5'-phosphate synthase pdxS subunit: 100632252, 100635319; pyridoxal 5'-phosphate synthase pdxT subunit: 100641418.
Pyridoxal => Pyridoxal phosphate. ATP + Pyridoxal <=> ADP + Pyridoxal phosphate (R00174, EC 2.7.1.35). Catalysed by pyridoxine kinase: 100642002.
Pyridoxal phosphate => Pyridoxal. Pyridoxal phosphate + H2O <=> Pyridoxal + Orthophosphate (R00173, EC 3.1.3.74). Catalysed by pyridoxal phosphate phosphatase PHOSPHO2: 105312510.
Pyridoxine <=> Pyridoxal. Pyridoxine + Oxygen <=> Pyridoxal + Hydrogen peroxide (R01711, EC 1.4.3.5). Catalysed by pyridoxamine 5'-phosphate oxidase: 100635257, 105316404, 105316423, 105316435.
Pyridoxine => Pyridoxine phosphate. ATP + Pyridoxine <=> ADP + Pyridoxine phosphate (R01909, EC 2.7.1.35). Catalysed by pyridoxine kinase: 100642002.
Pyridoxine phosphate => Pyridoxine. Pyridoxine + Orthophosphate <=> Pyridoxine phosphate + H2O (R01911, EC 3.1.3.74). Catalysed by pyridoxal phosphate phosphatase PHOSPHO2: 105312510.
Pyridoxamine phosphate => Pyridoxal phosphate. Pyridoxamine phosphate + H2O + Oxygen <=> Pyridoxal phosphate + Ammonia + Hydrogen peroxide (R00277, EC 1.4.3.5). Catalysed by pyridoxamine 5'-phosphate oxidase: 100635257, 105316404, 105316423, 105316435.
Pyridoxamine <=> Pyridoxal. Pyridoxamine + H2O + Oxygen <=> Pyridoxal + Ammonia + Hydrogen peroxide (R01710, EC 1.4.3.5). Catalysed by pyridoxamine 5'-phosphate oxidase: 100635257, 105316404, 105316423, 105316435.
Pyridoxamine => Pyridoxamine phosphate. ATP + Pyridoxamine <=> ADP + Pyridoxamine phosphate (R02493, EC 2.7.1.35). Catalysed by pyridoxine kinase: 100642002.
Pyridoxamine phosphate => Pyridoxamine. Pyridoxamine + Orthophosphate <=> Pyridoxamine phosphate + H2O (R02494, EC 3.1.3.74). Catalysed by pyridoxal phosphate phosphatase PHOSPHO2: 105312510.

The pathway described above: Vitamin B6 metabolism - Amphimedon queenslandica (sponge)
KEGG pathway aqu00750
Class: Metabolism > Metabolism of cofactors and vitamins

## Modules complete in this genome
Pyridoxal phosphate biosynthesis, R5P + glyceraldehyde-3P + glutamine => pyridoxal-P (M00916)
